# Inositol phosphate metabolism - Corynebacterium riegelii
KEGG pathway crie00562
Organism: Corynebacterium riegelii (Prokaryotes > Bacteria > Actinomycetota > Corynebacterium)
Projected from a reference pathway through KEGG orthologs, so not all of it need apply to this organism.
Only part of this genome's gene assignments is listed here.
Class: Metabolism > Carbohydrate metabolism

[Reactions]
1D-myo-Inositol 3-phosphate => myo-Inositol. 1D-myo-Inositol 3-phosphate + H2O <=> myo-Inositol + Orthophosphate (R01187, EC 3.1.3.25). Catalysed by myo-inositol-1(or 4)-monophosphatase: AK829_01825, AK829_02650.
Inositol 1-phosphate => myo-Inositol. Inositol 1-phosphate + H2O <=> myo-Inositol + Orthophosphate (R01185, EC 3.1.3.25). Catalysed by myo-inositol-1(or 4)-monophosphatase: AK829_01825, AK829_02650.
3-Oxopropanoate => Acetyl-CoA. 3-Oxopropanoate + CoA + NAD+ <=> Acetyl-CoA + CO2 + NADH + H+ (R00705, EC 1.2.1.18, 1.2.1.27). Catalysed by malonate-semialdehyde dehydrogenase (acetylating) / methylmalonate-semialdehyde dehydrogenase: AK829_03490.
3-Oxopropanoate => Acetyl-CoA. 3-Oxopropanoate + CoA + NADP+ <=> Acetyl-CoA + CO2 + NADPH + H+ (R00706, EC 1.2.1.18). Catalysed by malonate-semialdehyde dehydrogenase (acetylating) / methylmalonate-semialdehyde dehydrogenase: AK829_03490.
Glycerone phosphate => D-Glyceraldehyde 3-phosphate. D-Glyceraldehyde 3-phosphate <=> Glycerone phosphate (R01015, EC 5.3.1.1). Catalysed by triosephosphate isomerase (TIM): AK829_03155.
myo-Inositol 4-phosphate => myo-Inositol. myo-Inositol 4-phosphate + H2O <=> myo-Inositol + Orthophosphate (R01186, EC 3.1.3.25). Catalysed by myo-inositol-1(or 4)-monophosphatase: AK829_01825, AK829_02650.
